Glycine biosynthesis in Vagococcus vulneris

Class: Amino-acid biosynthesis. Proteins placed by automatic annotation (unreviewed entries).

Sub-pathway: glycine from L-serine
Step 1 of 1: glycine hydroxymethyltransferase (EC 2.1.2.1). Genes: glyA (CBF37_08580, A0A429ZWW7)
  (6R)-5,10-methylene-5,6,7,8-tetrahydrofolate + glycine + H2O = (6S)-5,6,7,8-tetrahydrofolate + L-serine [RHEA:15481]
